Lipid metabolism > lipid degradation > sphingolipid degradation > sphingosine kinase
Ananas comosus, MapMan bin assignment (PLAZA 5.0)

Identifier: 5.7.5.3
Parent bin: Lipid metabolism > lipid degradation > sphingolipid degradation

Genes assigned to this bin (2):
- Aco014402
- LOC109714894 (sphingosine kinase 1-like)
